# Aminobenzoate degradation - Vibrio coralliilyticus RE98
KEGG pathway vcy00627
Organism: Vibrio coralliilyticus RE98 (Prokaryotes > Bacteria > other Gammaproteobacteria > Vibrio)
The steps and any description are KEGG's general ones. This genome's genes are matched to them by orthology.
Class: Metabolism > Xenobiotics biodegradation and metabolism

Reactions
* Benzoyl phosphate => Benzoate. Benzoyl phosphate + H2O <=> Benzoate + Orthophosphate (R01421, EC 3.6.1.7). Catalysed by acylphosphatase: IX92_06740.
* Phenol => 4-Hydroxybenzoate. 4-Hydroxybenzoate <=> Phenol + CO2 (R01238, EC 4.1.1.61). Catalysed by flavin prenyltransferase: IX92_13600.
* 3-Hydroxy-5-oxohexanoate => 3-Hydroxy-5-oxohexanoyl-CoA. 3-Hydroxy-5-oxohexanoate + Acetyl-CoA <=> 3-Hydroxy-5-oxohexanoyl-CoA + Acetate (R07832, EC 2.8.3.8). Catalysed by acetate CoA/acetoacetate CoA-transferase alpha subunit: IX92_08980; acetate CoA/acetoacetate CoA-transferase beta subunit: IX92_08985.
